Organism: Haloarcula salinisoli. Proteins placed by automatic annotation (unreviewed entries).

Member: trehalose-phosphatase (EC 3.1.3.12). Genes: otsB (EGD98_12465, A0A8J7YE99)
  alpha,alpha-trehalose 6-phosphate + H2O = alpha,alpha-trehalose + phosphate [RHEA:23420]

Pathway: trehalose biosynthesis (glycan biosynthesis) in Haloarcula salinisoli.
